UMP biosynthesis via salvage pathway in Desulfonispora thiosulfatigenes DSM 11270

Class: Pyrimidine metabolism. Proteins placed by automatic annotation (unreviewed entries).

Sub-pathway: UMP from uracil
Step 1 of 1: uracil phosphoribosyltransferase (EC 2.4.2.9). Genes: upp (SAMN00017405_1849, A0A1W1V4B2)
  UMP + diphosphate = 5-phospho-alpha-D-ribose 1-diphosphate + uracil [RHEA:13017]
